Organism: Acetobacter oeni. Proteins placed by automatic annotation (unreviewed entries).

Sub-pathway: L-serine from 3-phospho-D-glycerate
Step 1 of 3: phosphoglycerate dehydrogenase (EC 1.1.1.95); 2-oxoglutarate reductase (EC 1.1.1.399). Genes: AOE01nite_25610 (A0A511XN21)
  (2R)-3-phosphoglycerate + NAD(+) = 3-phosphooxypyruvate + NADH + H(+) [RHEA:12641]
  (R)-2-hydroxyglutarate + NAD(+) = 2-oxoglutarate + NADH + H(+) [RHEA:49612]
Step 2 of 3: phosphoserine transaminase (EC 2.6.1.52). Genes: AOE01nite_09140 (A0A511XIB5)
  O-phospho-L-serine + 2-oxoglutarate = 3-phosphooxypyruvate + L-glutamate [RHEA:14329]
Step 3 of 3: phosphoserine phosphatase (EC 3.1.3.3). Genes: AOE01nite_23970 (A0A511XMK6)
  O-phospho-D-serine + H2O = D-serine + phosphate [RHEA:24873]
  O-phospho-L-serine + H2O = L-serine + phosphate [RHEA:21208]

Pathway: L-serine biosynthesis (amino-acid biosynthesis) in Acetobacter oeni.
